Citrate cycle (TCA cycle) - Aquila chrysaetos chrysaetos (golden eagle)
KEGG pathway achc00020
Organism: Aquila chrysaetos chrysaetos (golden eagle) (Eukaryotes > Animals > Birds > Accipitriformes)
Genes are placed on KEGG's reference pathway by orthology. The organism may not use every step.
Class: Metabolism > Carbohydrate metabolism

The citrate cycle (TCA cycle, Krebs cycle) is an important aerobic pathway for the final steps of the oxidation of carbohydrates and fatty acids. The cycle starts with acetyl-CoA, the activated form of acetate, derived from glycolysis and pyruvate oxidation for carbohydrates and from beta oxidation of fatty acids. The two-carbon acetyl group in acetyl-CoA is transferred to the four-carbon compound of oxaloacetate to form the six-carbon compound of citrate. In a series of reactions two carbons in citrate are oxidized to CO2 and the reaction pathway supplies NADH for use in the oxidative phosphorylation and other metabolic processes. The pathway also supplies important precursor metabolites including 2-oxoglutarate. At the end of the cycle the remaining four-carbon part is transformed back to oxaloacetate. According to the genome sequence data, many organisms seem to lack genes for the full cycle, but contain genes for specific segments.

Citrate cycle (TCA cycle, Krebs cycle) (module M00009, complete in this genome):
1) Acetyl-CoA + Oxaloacetate <=> Citrate. Citrate + CoA <=> Acetyl-CoA + H2O + Oxaloacetate (R00351, EC 2.3.3.1). Catalysed by citrate synthase: CS (115351231).
2) Citrate <=> Isocitrate. Citrate <=> cis-Aconitate + H2O (R01325, EC 4.2.1.3). Catalysed by aconitate hydratase: ACO1 (115336790), ACO2 (115352636). Then: Isocitrate <=> cis-Aconitate + H2O (R01900, EC 4.2.1.3). Catalysed by aconitate hydratase: ACO1, ACO2. Alternatively: Citrate <=> Isocitrate (R01324, EC 4.2.1.3). Catalysed by aconitate hydratase: ACO1, ACO2.
3) Isocitrate => 2-Oxoglutarate. Isocitrate + NADP+ <=> Oxalosuccinate + NADPH + H+ (R01899, EC 1.1.1.42). Catalysed by isocitrate dehydrogenase: IDH2 (115341570), IDH1 (115343422). Then: Oxalosuccinate <=> 2-Oxoglutarate + CO2 (R00268, EC 1.1.1.42). Catalysed by isocitrate dehydrogenase: IDH2, IDH1. Alternatively: Isocitrate + NADP+ <=> 2-Oxoglutarate + CO2 + NADPH + H+ (R00267, EC 1.1.1.42). Catalysed by isocitrate dehydrogenase: IDH2, IDH1. Alternatively: Isocitrate + NAD+ <=> 2-Oxoglutarate + CO2 + NADH + H+ (R00709, EC 1.1.1.41). Catalysed by isocitrate dehydrogenase (NAD+): IDH3B (115338092), IDH3A (115342171).
4) 2-Oxoglutarate + Enzyme N6-(lipoyl)lysine => [Dihydrolipoyllysine-residue succinyltransferase] S-succinyldihydrolipoyllysine. 2-Oxoglutarate + Thiamin diphosphate <=> 3-Carboxy-1-hydroxypropyl-ThPP + CO2 (R00621, EC 1.2.4.2). Catalysed by 2-oxoglutarate dehydrogenase E1 component: OGDHL (115348307), OGDH (115349960). Then: 3-Carboxy-1-hydroxypropyl-ThPP + Enzyme N6-(lipoyl)lysine <=> [Dihydrolipoyllysine-residue succinyltransferase] S-succinyldihydrolipoyllysine + Thiamin diphosphate (R03316, EC 1.2.4.2). Catalysed by 2-oxoglutarate dehydrogenase E1 component: OGDHL, OGDH. Alternatively: 2-Oxoglutarate + Enzyme N6-(lipoyl)lysine <=> [Dihydrolipoyllysine-residue succinyltransferase] S-succinyldihydrolipoyllysine + CO2 (R01700, EC 1.2.4.2). Catalysed by 2-oxoglutarate dehydrogenase E1 component: OGDHL, OGDH.
5) [Dihydrolipoyllysine-residue succinyltransferase] S-succinyldihydrolipoyllysine <=> Succinyl-CoA + Enzyme N6-(dihydrolipoyl)lysine. Succinyl-CoA + Enzyme N6-(dihydrolipoyl)lysine <=> CoA + [Dihydrolipoyllysine-residue succinyltransferase] S-succinyldihydrolipoyllysine (R02570, EC 2.3.1.61). Catalysed by 2-oxoglutarate dehydrogenase E2 component (dihydrolipoamide succinyltransferase): DLST (115351016).
6) Enzyme N6-(dihydrolipoyl)lysine <=> Enzyme N6-(lipoyl)lysine. Enzyme N6-(dihydrolipoyl)lysine + NAD+ <=> Enzyme N6-(lipoyl)lysine + NADH + H+ (R07618, EC 1.8.1.4). Catalysed by dihydrolipoyl dehydrogenase: DLD (115341100).
7) Succinyl-CoA <=> Succinate. GTP + Succinate + CoA <=> GDP + Orthophosphate + Succinyl-CoA (R00432, EC 6.2.1.4). Catalysed by succinyl-CoA synthetase alpha subunit: SUCLG1 (115343330); succinyl-CoA synthetase beta subunit: SUCLG2 (115333264), SUCLA2 (115350638). Alternatively: ITP + Succinate + CoA <=> IDP + Orthophosphate + Succinyl-CoA (R00727, EC 6.2.1.4). Catalysed by succinyl-CoA synthetase alpha subunit: SUCLG1; succinyl-CoA synthetase beta subunit: SUCLG2, SUCLA2.
8) Succinate <=> Fumarate. Quinone + Succinate <=> Hydroquinone + Fumarate (R02164, EC 1.3.5.1). Catalysed by succinate dehydrogenase (ubiquinone) flavoprotein subunit: SDHA (115340387); succinate dehydrogenase (ubiquinone) iron-sulfur subunit: SDHB (115343005); succinate dehydrogenase (ubiquinone) cytochrome b560 subunit: SDHC (115346067); succinate dehydrogenase (ubiquinone) membrane anchor subunit: SDHD (115345011).
9) Fumarate <=> (S)-Malate. (S)-Malate <=> Fumarate + H2O (R01082, EC 4.2.1.2). Catalysed by fumarate hydratase, class II: FH (115340039).
10) (S)-Malate <=> Oxaloacetate. (S)-Malate + NAD+ <=> Oxaloacetate + NADH + H+ (R00342, EC 1.1.1.37). Catalysed by malate dehydrogenase: MDH1 (115344591); malate dehydrogenase: MDH2 (115347339).

Pyruvate oxidation, pyruvate => acetyl-CoA (module M00307, complete in this genome):
1) Pyruvate + Thiamin diphosphate => 2-(alpha-Hydroxyethyl)thiamine diphosphate. Pyruvate + Thiamin diphosphate <=> 2-(alpha-Hydroxyethyl)thiamine diphosphate + CO2 (R00014, EC 1.2.4.1). Catalysed by pyruvate dehydrogenase E1 component subunit alpha: PDHA1 (115343655); pyruvate dehydrogenase E1 component subunit beta: PDHB (115353750).
2) 2-(alpha-Hydroxyethyl)thiamine diphosphate + Enzyme N6-(lipoyl)lysine <=> [Dihydrolipoyllysine-residue acetyltransferase] S-acetyldihydrolipoyllysine + Thiamin diphosphate (R03270, EC 1.2.4.1). Catalysed by pyruvate dehydrogenase E1 component subunit alpha: PDHA1; pyruvate dehydrogenase E1 component subunit beta: PDHB.
3) [Dihydrolipoyllysine-residue acetyltransferase] S-acetyldihydrolipoyllysine <=> Acetyl-CoA + Enzyme N6-(dihydrolipoyl)lysine. Acetyl-CoA + Enzyme N6-(dihydrolipoyl)lysine <=> CoA + [Dihydrolipoyllysine-residue acetyltransferase] S-acetyldihydrolipoyllysine (R02569, EC 2.3.1.12). Catalysed by pyruvate dehydrogenase E2 component (dihydrolipoyllysine-residue acetyltransferase): DLAT (115345005).
- Alternative to steps 1-3: Pyruvate => Acetyl-CoA. Pyruvate + CoA + NAD+ <=> Acetyl-CoA + CO2 + NADH + H+ (R00209, EC 1.2.1.104). Catalysed by pyruvate dehydrogenase E1 component subunit alpha: PDHA1; pyruvate dehydrogenase E1 component subunit beta: PDHB; dihydrolipoyl dehydrogenase: DLD; pyruvate dehydrogenase E2 component (dihydrolipoyllysine-residue acetyltransferase): DLAT.
4) Enzyme N6-(dihydrolipoyl)lysine <=> Enzyme N6-(lipoyl)lysine. Reaction R07618 (DLD), as in step 6 of module M00009.

Further reactions:
- Acetyl-CoA + Oxaloacetate <=> Citrate. ATP + Citrate + CoA <=> ADP + Orthophosphate + Acetyl-CoA + Oxaloacetate (R00352, EC 2.3.3.8). Catalysed by ATP citrate (pro-S)-lyase: ACLY (115344409).
- Oxaloacetate => Phosphoenolpyruvate. GTP + Oxaloacetate <=> GDP + Phosphoenolpyruvate + CO2 (R00431, EC 4.1.1.32). Catalysed by phosphoenolpyruvate carboxykinase (GTP): 115338139, PCK1 (115339906).
- Oxaloacetate => Phosphoenolpyruvate. ITP + Oxaloacetate <=> IDP + Phosphoenolpyruvate + CO2 (R00726, EC 4.1.1.32). Catalysed by phosphoenolpyruvate carboxykinase (GTP): 115338139, PCK1.

Other genes on the map:
- PDHX (115350362): pyruvate dehydrogenase protein X component, mitochondrial isoform X1 [K13997]

Modules complete in this genome:
- Citrate cycle, first carbon oxidation, oxaloacetate => 2-oxoglutarate (M00010)
- Citrate cycle, second carbon oxidation, 2-oxoglutarate => oxaloacetate (M00011)
- Gluconeogenesis, oxaloacetate => fructose-6P (M00003)
- Citrate cycle (TCA cycle, Krebs cycle) (M00009)
- Pyruvate oxidation, pyruvate => acetyl-CoA (M00307)
